Pathway: Streptomycin biosynthesis - Winmispira thermophila DSM 6192
KEGG pathway sta00521
Organism: Winmispira thermophila DSM 6192 (Prokaryotes > Bacteria > Spirochaetota > Winmispira)
Genes are placed on KEGG's reference pathway by orthology. The organism may not use every step.
Class: Metabolism > Biosynthesis of other secondary metabolites

[Reactions]
* D-Glucose 1-phosphate <=> D-Glucose 6-phosphate (R08639, EC 5.4.2.2). Catalysed by phosphoglucomutase: STHERM_c11950.
* 1D-myo-Inositol 3-phosphate => myo-Inositol. 1D-myo-Inositol 3-phosphate + H2O <=> myo-Inositol + Orthophosphate (R01187, EC 3.1.3.25). Catalysed by myo-inositol-1(or 4)-monophosphatase: STHERM_c06560.
* D-Glucose => D-Glucose 6-phosphate. ATP + D-Glucose <=> ADP + D-Glucose 6-phosphate (R00299, EC 2.7.1.2). Catalysed by glucokinase: STHERM_c06370.
